Nitrotoluene degradation in Streptococcus chosunensis
Subsystem of 1433516.3 (emmamglass/ProbioticsAndWomensHealth), a genome-scale metabolic model of Streptococcus chosunensis. It holds 4 reactions and 2 genes.
The model file names no subsystems; reactions are grouped by the subsystem or pathway that their identifiers have in BiGG, VMH, KEGG or MetaCyc, so a group may be only a fragment of its pathway.
Gene identifiers with a prefix, such as pbm:CL52_14600, appear to be sequence matches in KEGG and can belong to other species.

- 2,4-DNT + NADH + O2 + H+ <-> 4-Methyl-5-nitrocatechol + Nitrite + NAD in the cytosol. R09233 (EC 1.14.12.-, 1.14.12.24), encoded by pbm:CL52_14600.
- Trinitrotoluene + 2 NADPH + 2 H+ <-> 4-Hydroxylamino-2,6-dinitrotoluene + H2O + 2 NADP in the cytosol. rxn07804 (EC 1.-.-.-), encoded by ccyn:CGC48_05255.
- 2 NADH + 2 H+ + Trinitrotoluene <-> H2O + 2 NAD + 4-Hydroxylamino-2,6-dinitrotoluene in the cytosol. rxn07807 (EC 1.-.-.-), encoded by ccyn:CGC48_05255.
- 2 NADH + 2 H+ + Trinitrotoluene <-> 2-Hydroxylamino-4,6-dinitrotoluene + H2O + 2 NAD in the cytosol. rxn07832 (EC 1.-.-.-), encoded by ccyn:CGC48_05255.

Genes: pbm:CL52_14600, ccyn:CGC48_05255